L-alanine biosynthesis II

Organism: Zea mays CML52
Source: MaizeGDB_E2P2_CML52 E2P2 pathway table (computationally predicted pathway/genome database)

Reaction steps:
1. pyruvate + L-glutamate <=> L-alanine + 2-oxoglutarate (EC 2.6.1.2; ALANINE-AMINOTRANSFERASE-RXN)
   enzyme: alanine transaminase, encoded by Zm00019ab027930, Zm00019ab047220, Zm00019ab106230, Zm00019ab114760, Zm00019ab213550, Zm00019ab213560, Zm00019ab236410, Zm00019ab286260, Zm00019ab286320, Zm00019ab302050, Zm00019ab315470, Zm00019ab352190

Genes (12): Zm00019ab027930, Zm00019ab047220, Zm00019ab106230, Zm00019ab114760, Zm00019ab213550, Zm00019ab213560, Zm00019ab236410, Zm00019ab286260, Zm00019ab286320, Zm00019ab302050, Zm00019ab315470, Zm00019ab352190

Identifier: ALANINE-SYN2-PWY
Pathway class: L-alanine Biosynthesis
Evidence in the reference record: experimental

Summary (from the reference record of this pathway):
Not much was known about alanine metabolism in plants until fairly recently. It has been shown that alanine is produced in large amounts and becomes one of the most abundant amino acids in plant roots under hypoxic conditions, and that alanine concentration decreases after the plants were returned to normal oxygen conditions. It is hypothesized that during hypoxia, alanine production maybe an effective mechanism used by plants to conserve nitrogen and carbon atoms that otherwise would be lost by anaerobic fermentation. Upon return to normal oxygen conditions, alanine degradation releases the stored nitrogen and carbon pools. alanine:oxoglutarate aminotransferase (AOAT) catalyzes a reversible reaction that is involved in both biosynthesis and degradation of alanine. The Arabidopsis genome has a gene family of four AOAT genes. Two of them, AOAT1 and AOAT2 (GGAT1 and GGAT2, respectively) were shown, by in vitro assay using recombinant proteins, have four aminotransferase activities, namely glutamate:glyoxylate aminotransferase, alanine:glyoxylate aminotransferase, glutamate:pyruvate aminotransferase and AOAT. The two recombinant proteins exhibited very similar Km values towards amino acid substrates glutamate and alanine, as well as the oxoacid substrates glyoxylate, pyruvate and 2-oxoglutarate. Among the four enzyme activities, glutamate:glyoxylate aminotransferase and alanine:glyoxylate aminotransferase activities were most drastically reduced in the AOAT1 knock-out plants indicating AOAT1 is primarily involved in photorespiration. In agreement with this, the enzyme is located in peroxisomes. AOAT3 (AlaAT2) is predicted located in the mitochondrion. AOAT4 (AlaAT1) is located in the cytosol. Expression of these genes is induced under hypoxic conditions. Comparison of the AOAT4 knock-out mutants with wild type plants for alanine concentration changes over hypoxic stress and the subsequent recovery indicated that AOAT4 is primarily involved in alanine breakdown during recovery from low oxygen stress. Alanine biosynthesis under hypoxia does not require AOAT4 activity. The in vivo role of AOAT2 and AOAT3 is not clear. And it is not clear which AOAT contributes to alanine biosynthesis.
